Mismatch repair - Sulfitobacter rhodophyticola
KEGG pathway srhd03430
Organism: Sulfitobacter rhodophyticola (Prokaryotes > Bacteria > Alphaproteobacteria > Sulfitobacter)
Projected from a reference pathway through KEGG orthologs, so not all of it need apply to this organism.
Only part of this genome's gene assignments is listed here.
Class: Genetic Information Processing > Replication and repair

Genes:
dnaE (AB4X18_10735): DNA polymerase III subunit alpha [K02337; EC 2.7.7.7]
dnaN (AB4X18_15495): DNA polymerase III subunit beta [K02338; EC 2.7.7.7]
